Organism: Olea europaea
Source: MapMan bin assignment (PLAZA 5.0)

Genes assigned to this bin (4):
Oeu013200.1, Oeu041031.1, Oeu060663.1, Oeu061928.1

MapMan bin: Protein homeostasis > proteolysis > cysteine-type peptidase activities > C15-class pyrrolidone-carboxylate peptidase
Identifier: 19.4.1.4
Parent bin: Protein homeostasis > proteolysis > cysteine-type peptidase activities
